A KEGG organism pathway
Organism: Flavihumibacter rivuli (Prokaryotes > Bacteria > Bacteroidota > Flavihumibacter)
Projected from a reference pathway through KEGG orthologs, so not all of it need apply to this organism.

Reaction sequence 1 (genes listed for only part of it):
1) UDP-N-acetyl-alpha-D-glucosamine => UDP-3-O-(3-hydroxytetradecanoyl)-N-acetylglucosamine. (3R)-3-Hydroxytetradecanoyl-[acyl-carrier protein] + UDP-N-acetyl-alpha-D-glucosamine <=> Acyl-carrier protein + UDP-3-O-(3-hydroxytetradecanoyl)-N-acetylglucosamine (R04567, EC 2.3.1.129). Catalysed by UDP-N-acetylglucosamine acyltransferase: lpxA (KJS94_17375).
2) UDP-3-O-(3-hydroxytetradecanoyl)-N-acetylglucosamine => UDP-3-O-(3-hydroxytetradecanoyl)-D-glucosamine. UDP-3-O-(3-hydroxytetradecanoyl)-N-acetylglucosamine + H2O <=> UDP-3-O-(3-hydroxytetradecanoyl)-D-glucosamine + Acetate (R04587, EC 3.5.1.108). Catalysed by UDP-3-O-[3-hydroxymyristoyl] N-acetylglucosamine deacetylase / 3-hydroxyacyl-[acyl-carrier-protein] dehydratase: KJS94_17380.
3) UDP-3-O-(3-hydroxytetradecanoyl)-D-glucosamine => UDP-2,3-bis(3-hydroxytetradecanoyl)glucosamine. UDP-3-O-(3-hydroxytetradecanoyl)-D-glucosamine + (3R)-3-Hydroxytetradecanoyl-[acyl-carrier protein] <=> UDP-2,3-bis(3-hydroxytetradecanoyl)glucosamine + Acyl-carrier protein (R04550, EC 2.3.1.191). Catalysed by UDP-3-O-[3-hydroxymyristoyl] glucosamine N-acyltransferase: KJS94_15865, lpxD (KJS94_17385).
4) UDP-2,3-bis(3-hydroxytetradecanoyl)glucosamine => Lipid X. UDP-2,3-bis(3-hydroxytetradecanoyl)glucosamine + H2O <=> UMP + Lipid X (R04549, EC 3.6.1.54). Catalysed by UDP-2,3-diacylglucosamine hydrolase: KJS94_10760.
5) UDP-2,3-bis(3-hydroxytetradecanoyl)glucosamine + Lipid X => Lipid A disaccharide. UDP-2,3-bis(3-hydroxytetradecanoyl)glucosamine + Lipid X <=> UDP + Lipid A disaccharide (R04606, EC 2.4.1.182). Catalysed by lipid-A-disaccharide synthase: lpxB (KJS94_08405).
6) Lipid A disaccharide => 2,3,2'3'-Tetrakis(3-hydroxytetradecanoyl)-D-glucosaminyl-1,6-beta-D-glucosamine 1,4'-bisphosphate. ATP + Lipid A disaccharide <=> ADP + 2,3,2'3'-Tetrakis(3-hydroxytetradecanoyl)-D-glucosaminyl-1,6-beta-D-glucosamine 1,4'-bisphosphate (R04657, EC 2.7.1.130). Catalysed by tetraacyldisaccharide 4'-kinase: lpxK (KJS94_05855).
7) 2,3,2'3'-Tetrakis(3-hydroxytetradecanoyl)-D-glucosaminyl-1,6-beta-D-glucosamine 1,4'-bisphosphate => 3-Deoxy-D-manno-octulosonyl-lipid IV(A). 2,3,2'3'-Tetrakis(3-hydroxytetradecanoyl)-D-glucosaminyl-1,6-beta-D-glucosamine 1,4'-bisphosphate + CMP-3-deoxy-D-manno-octulosonate <=> 3-Deoxy-D-manno-octulosonyl-lipid IV(A) + CMP (R04658, EC 2.4.99.12). Catalysed by 3-deoxy-D-manno-octulosonic-acid transferase: KJS94_08210.
8) 3-Deoxy-D-manno-octulosonyl-lipid IV(A) => KDO2-lipid IVA. 3-Deoxy-D-manno-octulosonyl-lipid IV(A) + CMP-3-deoxy-D-manno-octulosonate <=> KDO2-lipid IVA + CMP (R05074, EC 2.4.99.13). Catalysed by 3-deoxy-D-manno-octulosonic-acid transferase: KJS94_08210.
9) KDO2-lipid IVA => Lauroyl-KDO2-lipid IV(A). Dodecanoyl-[acyl-carrier protein] + KDO2-lipid IVA <=> Lauroyl-KDO2-lipid IV(A) + Acyl-carrier protein (R05146, EC 2.3.1.241). Catalysed by Kdo2-lipid IVA lauroyltransferase/acyltransferase: KJS94_16175.
10) Lauroyl-KDO2-lipid IV(A) => KDO2-lipid A. Reaction R05075. No gene is listed for this step.

Further reactions:
  Octadecanoyl-[acyl-carrier protein] + H. pylori KDO2-lipid IVA <=> Stearoyl-KDO2-lipid IVA + Acyl-carrier protein (R12193, EC 2.3.1.-). Catalysed by Kdo2-lipid IVA lauroyltransferase/acyltransferase: KJS94_16175.
  3-Deoxy-D-manno-octulosonyl-lipid IV(A) + CMP-3-deoxy-D-manno-octulosonate <=> Di[3-deoxy-D-manno-octulosonyl]-lipid IV(A) + CMP (R06285, EC 2.4.99.13). Catalysed by 3-deoxy-D-manno-octulosonic-acid transferase: KJS94_08210.

Other genes on the map:
  KJS94_03150: lipopolysaccharide heptosyltransferase II [K02843; EC 2.4.99.24]
  KJS94_17585: O-antigen ligase [K02847; EC 2.4.99.26]

Compounds on the reference map, across all species:
UDP-N-acetyl-alpha-D-glucosamine; Acyl-carrier protein; 3-Deoxy-D-manno-octulosonate; Octadecanoyl-[acyl-carrier protein]; CMP-3-deoxy-D-manno-octulosonate; UDP-2,3-bis(3-hydroxytetradecanoyl)glucosamine; UDP-3-O-(3-hydroxytetradecanoyl)-N-acetylglucosamine; Lipid X; 2,3,2'3'-Tetrakis(3-hydroxytetradecanoyl)-D-glucosaminyl-1,6-beta-D-glucosamine 1,4'-bisphosphate; Lipid A disaccharide; Dodecanoyl-[acyl-carrier protein]; Tetradecanoyl-[acp]; UDP-3-O-(3-hydroxytetradecanoyl)-D-glucosamine; 3-Deoxy-D-manno-octulosonyl-lipid IV(A); KDO2-lipid IVA; KDO2-lipid A; Lauroyl-KDO2-lipid IV(A); ADP-L-glycero-beta-D-manno-heptose; Undecaprenyl phosphate alpha-L-Ara4N; 4-O-Phospho-alpha-Kdo-(2->6)-lipid IVA; Lipid IIA; alpha-Kdo-(2->4)-alpha-Kdo-(2->6)-[4-P-L-Ara4N]-lipid A; (9Z)-Hexadec-9-enoyl-KDO2-lipid IV(A); KDO2-lipid A 1-diphosphate; PEtN-KDO2-lipid A; KDO2-lipid A 1-(2-aminoethyl diphosphate); KDO2-lipid A 1,4'-bis(2-aminoethyl diphosphate); Lipid IVB; Deacyl-lipid IVB; Deacyl-lipid IVA; H. pylori KDO2-lipid A; Palmitoleoyl-myristoyl-KDO2-lipid A; 3'-O-Deacylated KDO2-lipid A; C16-KDO2-lipid A; 1-Dephospho-KDO2-lipid A; 1-PEtN-KDO2-lipid A; 1-PEtN-KDO-lipid A; 4'-Dephosphorylated 1-PEtN-KDO-lipid A; H. pylori KDO-lipid A; Stearoyl-KDO2-lipid IVA; Lipid IIB; (S)-2-Hydroxymyristate-modified lipid A; H. pylori KDO2-lipid IVA

The pathway described above: Lipopolysaccharide biosynthesis - Flavihumibacter rivuli
KEGG pathway flv00540
Class: Metabolism > Glycan biosynthesis and metabolism

Lipopolysaccharide (LPS) is the major component of the outer membrane of Gram-negative bacteria consisting of three domains: a hydrophobic anchor called lipid A, a non-repeating core oligosaccharide (OS) and a repetitive glycan polymer called O-antigen or O-polysaccharide (O-PS). The enzymes for the biosynthesis of lipid A are well conserved among Gram-negative bacterial species. The core OS connecting lipid A with O-antigen is divided into inner and outer parts. Five core types, K-12 and R1-R4, are identified in Escherichia coli, with the common inner part composed of Kdo (ketodeoxyoctulosonic acid) and Hep (heptose) residues and the outer part made of various sugar residues. O-antigen is the most variable part used for serotyping of pathogenic Escherichia coli, where about 170 types are known. All three domains are involved in toxicity, pathogenicity, antimicrobial resistance and other activities.

Related pathways:
  Amino sugar and nucleotide sugar metabolism; Biosynthesis of various nucleotide sugars
